Organism: Allium sativum
Source: MapMan bin assignment (PLAZA 5.0)

Factor (2):
Asa2G03172, Asa2G03173

Carrier protein (4):
Asa8G04915, Asa6G06795, Asa6G04699, Asa2G05724

Factor (1):
Asa1G04186

MapMan bin: Coenzyme metabolism > iron-sulfur cluster assembly machinery > cytosolic CIA system > transfer phase
Identifier: 7.11.3.2
Parent bin: Coenzyme metabolism > iron-sulfur cluster assembly machinery > cytosolic CIA system
Child terms with annotated genes: Coenzyme metabolism > iron-sulfur cluster assembly machinery > cytosolic CIA system > transfer phase > assembly factor (CIA1) (2); Coenzyme metabolism > iron-sulfur cluster assembly machinery > cytosolic CIA system > transfer phase > carrier protein (CIA2/AE7) (4); Coenzyme metabolism > iron-sulfur cluster assembly machinery > cytosolic CIA system > transfer phase > assembly factor (MMS19) (1)
